# Cytoskeleton organisation > cytoskeleton-plasma membrane-cell wall interface > integrin-like protein (AT14a)

Organism: Capsicum annuum
Source: MapMan bin assignment (PLAZA 5.0)

Genes assigned to this bin (2):
- CAN.G322.110
- CAN.G914.2

Identifier: 20.6.1
Parent bin: Cytoskeleton organisation > cytoskeleton-plasma membrane-cell wall interface
